One subsystem of Path2Models BMID000000141000, a genome-scale metabolic model of Ostreococcus lucimarinus (strain CCE9901): 2 reactions and 2 genes.
The model assigns no subsystems; reactions are grouped by the KEGG pathway of their KEGG reaction, so a group may be only a fragment of its pathway. Arrows are two-way because the pipeline did not curate directions.

1. UDP-3-O-[(3R)-3-hydroxymyristoyl]-N-acetylglucosamine amidohydrolase, EC 3.5.1.108
   H2O + UDP-3-O-[(3R)-3-hydroxytetradecanoyl]-N-acetyl-alpha-D-glucosamine ⇌ UDP-3-O-[(3R)-3-hydroxytetradecanoyl]-D-glucosamine(1-) + acetate  (intracellular)
   Genes: OSTLU_10320

2. phosphoenolpyruvate:D-arabinose-5-phosphate C-(1-carboxyvinyl)transferase (phosphate-hydrolysing, 2-carboxy-2-oxoethyl-forming), EC 2.5.1.55, 4.1.2.16
   D-arabinose 5-phosphate + H2O + phosphoenolpyruvate ⇌ 8-phosphonato-3-deoxy-D-manno-oct-2-ulosonate(3-) + phosphate  (intracellular)
   Genes: OSTLU_31103

Genes: OSTLU_10320, OSTLU_31103

Subsystem: Lipopolysaccharide biosynthesis